L-histidine degradation into L-glutamate in Deinococcus arboris

Class: Amino-acid degradation. Proteins placed by automatic annotation (unreviewed entries).

Sub-pathway: N-formimidoyl-L-glutamate from L-histidine
Step 1 of 3: histidine ammonia-lyase (EC 4.3.1.3). Genes: hutH (GO986_04195, A0A7C9LSA8)
  L-histidine = trans-urocanate + NH4(+) [RHEA:21232]
Step 2 of 3: urocanate hydratase (EC 4.2.1.49). Genes: hutU (GO986_04215, A0A7C9MPW0)
  4-imidazolone-5-propanoate = trans-urocanate + H2O [RHEA:13101]
Step 3 of 3: imidazolonepropionase (EC 3.5.2.7). Genes: hutI (GO986_04200, A0A7C9LPH4)
  4-imidazolone-5-propanoate + H2O = N-formimidoyl-L-glutamate [RHEA:23660]
